Sphingolipid metabolism - Osmia lignaria (orchard mason bee)
KEGG pathway olg00600
Organism: Osmia lignaria (orchard mason bee) (Eukaryotes > Animals > Insects > Hymenoptera)
Projected from a reference pathway through KEGG orthologs, so not all of it need apply to this organism.
Class: Metabolism > Lipid metabolism

Sphingosine biosynthesis (module M00099, complete in this genome):
1) Palmitoyl-CoA => 3-Dehydrosphinganine. Palmitoyl-CoA + L-Serine <=> 3-Dehydrosphinganine + CoA + CO2 (R01281, EC 2.3.1.50). Catalysed by serine palmitoyltransferase: 117606000, 117601430.
2) 3-Dehydrosphinganine => Sphinganine. Sphinganine + NADP+ <=> 3-Dehydrosphinganine + NADPH + H+ (R02978, EC 1.1.1.102). Catalysed by 3-dehydrosphinganine reductase: 117611757.
3) Sphinganine => Dihydroceramide. Acyl-CoA + Sphinganine <=> CoA + Dihydroceramide (R06517, EC 2.3.1.291). Catalysed by sphingoid base N-palmitoyltransferase: 117602441.
4) Dihydroceramide => N-Acylsphingosine. Dihydroceramide + 2 Ferrocytochrome b5 + Oxygen + 2 H+ <=> N-Acylsphingosine + 2 Ferricytochrome b5 + 2 H2O (R06519, EC 1.14.19.17). Catalysed by sphingolipid 4-desaturase/C4-monooxygenase: 117609319.
5) N-Acylsphingosine => Sphingosine. N-Acylsphingosine + H2O <=> Fatty acid + Sphingosine (R01494, EC 3.5.1.23). Catalysed by alkaline ceramidase: 117600786; neutral ceramidase: 117604792.

Sphingosine degradation (module M00100, complete in this genome):
1) Sphingosine => Sphingosine 1-phosphate. Sphingosine + ATP <=> Sphingosine 1-phosphate + ADP (R01926, EC 2.7.1.91). Catalysed by sphingosine kinase: 117600313.
2) Sphingosine 1-phosphate => Ethanolamine phosphate. Sphingosine 1-phosphate <=> Ethanolamine phosphate + Hexadecenal (R06516, EC 4.1.2.27). Catalysed by sphinganine-1-phosphate aldolase: 117603997.

Further reactions:
  N-Acylsphingosine => Glucosylceramide. UDP-glucose + N-Acylsphingosine <=> UDP + Glucosylceramide (R01497, EC 2.4.1.80). Catalysed by ceramide glucosyltransferase: 117610203.
  Dihydroceramide => Sphinganine. Dihydroceramide + H2O <=> Fatty acid + Sphinganine (R06518, EC 3.5.1.23). Catalysed by neutral ceramidase: 117604792.
  Sphinganine => Sphinganine 1-phosphate. ATP + Sphinganine <=> ADP + Sphinganine 1-phosphate (R02976, EC 2.7.1.91). Catalysed by sphingosine kinase: 117600313.
  Sphinganine 1-phosphate => Ethanolamine phosphate. Sphinganine 1-phosphate <=> Ethanolamine phosphate + Hexadecanal (R02464, EC 4.1.2.27). Catalysed by sphinganine-1-phosphate aldolase: 117603997.
  Sphinganine 1-phosphate => Sphinganine. Sphinganine 1-phosphate + H2O <=> Sphinganine + Orthophosphate (R06520, EC 3.1.3.4). Catalysed by phospholipid phosphatase: 117607834, 117604878; sphingosine-1-phosphate phosphatase 1: 117601606.
  Phytoceramide => Phytosphingosine. Phytoceramide + H2O <=> Fatty acid + Phytosphingosine (R06528, EC 3.5.1.23). Catalysed by neutral ceramidase: 117604792.
  N-Acylsphingosine => Ceramide 1-phosphate. ATP + N-Acylsphingosine <=> ADP + Ceramide 1-phosphate (R01495, EC 2.7.1.138). Catalysed by ceramide kinase: 117602297.
  Ceramide 1-phosphate => N-Acylsphingosine. Ceramide 1-phosphate + H2O <=> N-Acylsphingosine + Orthophosphate (R06522, EC 3.1.3.4). Catalysed by phospholipid phosphatase: 117607834, 117604878; sphingosine-1-phosphate phosphatase 1: 117601606.
  Sphingomyelin => N-Acylsphingosine. Sphingomyelin + H2O <=> N-Acylsphingosine + Choline phosphate (R02541, EC 3.1.4.12). Catalysed by sphingomyelin phosphodiesterase: 117608479; sphingomyelin phosphodiesterase 2: 117611622; sphingomyelin phosphodiesterase 4: 117605452.
  N-Acylsphingosine <=> Sphingomyelin. N-Acylsphingosine + Phosphatidylcholine <=> Sphingomyelin + 1,2-Diacyl-sn-glycerol (R08969, EC 2.7.8.27). Catalysed by sphingomyelin synthase / ceramide phosphoethanolamine synthase / phosphatidylethanolamine phospholipase C: 117607802.
  N-Acylsphingosine => Ceramide phosphoethanolamine. Phosphatidylethanolamine + N-Acylsphingosine <=> Ceramide phosphoethanolamine + 1,2-Diacyl-sn-glycerol (R13541, EC 2.7.8.48). Catalysed by sphingomyelin synthase / ceramide phosphoethanolamine synthase / phosphatidylethanolamine phospholipase C: 117607802.
  Sphingosine => N-Acylsphingosine. Acyl-CoA + Sphingosine <=> CoA + N-Acylsphingosine (R01496, EC 2.3.1.291). Catalysed by sphingoid base N-palmitoyltransferase: 117602441.
  Glucosylceramide => N-Acylsphingosine. Glucosylceramide + H2O <=> D-Glucose + N-Acylsphingosine (R01498, EC 3.2.1.45). Catalysed by glucosylceramidase: 117611730, 117611731.
  Lactosylceramide => Glucosylceramide. Lactosylceramide + H2O <=> Glucosylceramide + D-Galactose (R03355, EC 3.2.1.23). Catalysed by beta-galactosidase: 117605673.
  Gangliotriaosylceramide-II3 sulfate => Lactosylceramide sulfate. Gangliotriaosylceramide-II3 sulfate + H2O <=> Lactosylceramide sulfate + N-Acetyl-D-galactosamine (R12963, EC 3.2.1.52). Catalysed by hexosaminidase: 117606143.
  Sphingosine 1-phosphate => Sphingosine. Sphingosine 1-phosphate + H2O <=> Sphingosine + Orthophosphate (R06521, EC 3.1.3.4). Catalysed by phospholipid phosphatase: 117607834, 117604878; sphingosine-1-phosphate phosphatase 1: 117601606.
  Globoside => alpha-D-Galactosyl-(1->4)-beta-D-galactosyl-(1->4)-beta-D-glucosyl-(1<->1)-ceramide. alpha-D-Galactosyl-(1->4)-beta-D-galactosyl-(1->4)-beta-D-glucosyl-(1<->1)-ceramide + N-Acetyl-D-galactosamine <=> Globoside + H2O (R04184, EC 3.2.1.52). Catalysed by hexosaminidase: 117606143.
  D-Galactosyl-N-acetyl-D-galactosaminyl-(N-acetylneuraminyl)-D-galactosyl-D-glucosylceramide => N-Acetyl-D-galactosaminyl-(N-acetylneuraminyl)-D-galactosyl-D-glucosylceramide. D-Galactosyl-N-acetyl-D-galactosaminyl-(N-acetylneuraminyl)-D-galactosyl-D-glucosylceramide + H2O <=> N-Acetyl-D-galactosaminyl-(N-acetylneuraminyl)-D-galactosyl-D-glucosylceramide + D-Galactose (R04633, EC 3.2.1.23). Catalysed by beta-galactosidase: 117605673.
  N-Acetyl-D-galactosaminyl-(N-acetylneuraminyl)-D-galactosyl-D-glucosylceramide => GM3. N-Acetyl-D-galactosaminyl-(N-acetylneuraminyl)-D-galactosyl-D-glucosylceramide + H2O <=> GM3 + N-Acetyl-D-galactosamine (R04586, EC 3.2.1.52). Catalysed by hexosaminidase: 117606143.
  GA1 => GA2. GA1 + H2O <=> GA2 + D-Galactose (R05112, EC 3.2.1.23). Catalysed by beta-galactosidase: 117605673.
  GA2 => Lactosylceramide. GA2 + H2O <=> Lactosylceramide + N-Acetyl-D-galactosamine (R03492, EC 3.2.1.52). Catalysed by hexosaminidase: 117606143.
  D-Glucosylsphingosine => Sphingosine. D-Glucosylsphingosine + H2O <=> D-Glucose + Sphingosine (R13178, EC 3.2.1.45). Catalysed by glucosylceramidase: 117611730, 117611731.

Other genes on the map:
  117601328: prosaposin [K12382]

Modules complete in this genome:
  Sphingosine biosynthesis (M00099)
  Sphingosine degradation (M00100)
  Ceramide biosynthesis (M00094)
